L-methionine biosynthesis via salvage pathway in Planococcus maitriensis

Class: Amino-acid biosynthesis. Proteins placed by automatic annotation (unreviewed entries).

Sub-pathway: S-methyl-5-thio-alpha-D-ribose 1-phosphate from S-methyl-5'-thioadenosine (hydrolase route)
Step 1 of 2: adenosylhomocysteine nucleosidase (EC 3.2.2.9); methylthioadenosine nucleosidase (EC 3.2.2.16). Genes: mtnN (DP119_07620, A0A365K7A6)
  S-methyl-5'-thioadenosine + H2O = 5-(methylsulfanyl)-D-ribose + adenine [RHEA:13617]
  S-adenosyl-L-homocysteine + H2O = S-(5-deoxy-D-ribos-5-yl)-L-homocysteine + adenine [RHEA:17805]
  5'-deoxyadenosine + H2O = 5-deoxy-D-ribose + adenine [RHEA:29859]
